7-cyano-7-deazaguanine biosynthesis in Streptomyces monashensis

Class: Purine metabolism. Proteins placed by automatic annotation (unreviewed entries).

Member: 6-carboxytetrahydropterin synthase (EC 4.1.2.50). Genes: BIV23_38105 (A0A1S2PHX2)
  7,8-dihydroneopterin 3'-triphosphate + H2O = 6-carboxy-5,6,7,8-tetrahydropterin + triphosphate + acetaldehyde + 2 H(+) [RHEA:27966]
